Organism: Aegilops tauschii
Source: MapMan bin assignment (PLAZA 5.0)

Genes assigned to this bin (1):
- AET1Gv20678300

MapMan bin: Cell wall organisation > cutin and suberin > cuticular lipid formation > monoacylglyceryl ester monomer biosynthesis > suberin sn-glycerol-3-phosphate acyltransferase
Identifier: 21.9.1.5.2
Parent bin: Cell wall organisation > cutin and suberin > cuticular lipid formation > monoacylglyceryl ester monomer biosynthesis
